MapMan bin: Amino acid metabolism > biosynthesis > glutamate family > histidine > ATP phosphoribosyl transferase
Species: Actinidia chinensis
Database: MapMan bin assignment (PLAZA 5.0)
Identifier: 4.1.1.2.2
Parent bin: Amino acid metabolism > biosynthesis > glutamate family > histidine

Genes assigned to this bin (2):
- Actinidia00185
- Actinidia39012
